Pathway: RNA degradation - Thermococcus thioreducens
KEGG pathway ttd03018
Organism: Thermococcus thioreducens (Prokaryotes > Archaea > Methanobacteriota > Thermococcus)
Genes are placed on KEGG's reference pathway by orthology. The organism may not use every step.
Only part of this genome's gene assignments is listed here.
Class: Genetic Information Processing > Folding, sorting and degradation

The correct processing, quality control and turnover of cellular RNA molecules are critical to many aspects in the expression of genetic information. In eukaryotes, two major pathways of mRNA decay exist and both pathways are initiated by poly(A) shortening of the mRNA. In the 5' to 3' pathway, this is followed by decapping which then permits the 5' to 3' exonucleolytic degradation of transcripts. In the 3' to 5' pathway, the exosome, a large multisubunit complex, plays a key role. The exosome exists in archaeal cells, too. In bacteria, endoribonuclease E, a key enzyme involved in RNA decay and processing, organizes a protein complex called degradosome. RNase E or R interacts with the phosphate-dependent exoribonuclease polynucleotide phosphorylase, DEAD-box helicases, and additional factors in the RNA-degrading complex.

Genes
* A3L14_02710: hypothetical protein [K01689; EC 4.2.1.11]
* eno (A3L14_11460): phosphopyruvate hydratase [K01689; EC 4.2.1.11]
* A3L14_08305: RNA helicase [K05592; EC 5.6.2.7]
